A KEGG organism pathway
Organism: Spiroplasma melliferum (Prokaryotes > Bacteria > Mycoplasmatota > Spiroplasma)
Derived from the reference map by orthology, which does not show that the pathway is active here.
Only part of this genome's gene assignments is listed here.

Reactions
Pyruvate + Thiamin diphosphate => 2-(alpha-Hydroxyethyl)thiamine diphosphate. Pyruvate + Thiamin diphosphate <=> 2-(alpha-Hydroxyethyl)thiamine diphosphate + CO2 (R00014, EC 1.2.4.1). Catalysed by pyruvate dehydrogenase E1 component subunit alpha: SRED_002029.
2-(alpha-Hydroxyethyl)thiamine diphosphate + Enzyme N6-(lipoyl)lysine <=> [Dihydrolipoyllysine-residue acetyltransferase] S-acetyldihydrolipoyllysine + Thiamin diphosphate (R03270, EC 1.2.4.1). Catalysed by pyruvate dehydrogenase E1 component subunit alpha: SRED_002029.
(R)-Lipoate => Lipoyl-AMP. ATP + (R)-Lipoate <=> Diphosphate + Lipoyl-AMP (R07770, EC 6.3.1.20). Catalysed by lipoate---protein ligase: SRED_002028.
Octanoic acid => [Lipoyl-carrier protein E2]-N6-octanoyl-L-lysine. ATP + Octanoic acid + Lipoyl-carrier protein E2 <=> [Lipoyl-carrier protein E2]-N6-octanoyl-L-lysine + AMP + Diphosphate (R12429, EC 6.3.1.20). Catalysed by lipoate---protein ligase: SRED_002028.
(R)-Lipoate => Lipoylprotein. ATP + (R)-Lipoate + Glycine cleavage system H <=> Lipoylprotein + AMP + Diphosphate (R12433, EC 6.3.1.20). Catalysed by lipoate---protein ligase: SRED_002028.
Dihydrolipoate => Dihydrolipoyl-AMP. ATP + Dihydrolipoate <=> Dihydrolipoyl-AMP + Diphosphate (R12434). Catalysed by lipoate---protein ligase: SRED_002028.
(R)-Lipoate => Enzyme N6-(lipoyl)lysine. ATP + (R)-Lipoate + Lipoyl-carrier protein E2 <=> Enzyme N6-(lipoyl)lysine + AMP + Diphosphate (R12449, EC 6.3.1.20). Catalysed by lipoate---protein ligase: SRED_002028.

The pathway described above: Lipoic acid metabolism - Spiroplasma melliferum
KEGG pathway smei00785
Class: Metabolism > Metabolism of cofactors and vitamins
